AGORA2 Clostridium sporogenes PA 3679: Others
Organism: Clostridium sporogenes PA 3679
4 reactions and 6 genes.

- Choline → Acetaldehyde + trimethylamine in the cytosol. Choline-TMA lyase (EC 4.3.99.4), no gene assigned.
- NADP+ + Protein dithiol ⇌ H+ + NADPH + Protein disulfide in the cytosol. NADPH protein-disulfide oxidoreductase, encoded by IYC_RS03785.
- ATP + Dephospho-CoA + H+ ⇌ Adenine + 2-(5-triphosphoribosyl)-3-dephospho-CoA in the cytosol. triphosphoribosyl-dephospho-CoA synthase, encoded by IYC_RS12045 or IYC_RS14915 or upp [WP_003491885.1] or IYC_RS06085.
- H2O + Peptide-L-methionine + Oxidized thioredoxin ⇌ Peptide-L-methionine (R)-S-oxide + Reduced thioredoxin in the cytosol. Peptide-methionine thioredoxin-disulfide S-oxidoreductase, encoded by IYC_RS01035.

Genes: IYC_RS03785, IYC_RS12045, IYC_RS14915, upp, IYC_RS06085, IYC_RS01035